# One carbon pool by folate - Lacticaseibacillus chiayiensis
KEGG pathway lchi00670
Organism: Lacticaseibacillus chiayiensis (Prokaryotes > Bacteria > Bacilli > Lacticaseibacillus)
The steps and any description are KEGG's general ones. This genome's genes are matched to them by orthology.
Class: Metabolism > Metabolism of cofactors and vitamins

C1-unit interconversion, prokaryotes (module M00140, complete in this genome)
(1) Tetrahydrofolate <=> 5,10-Methylenetetrahydrofolate. 5,10-Methylenetetrahydrofolate + Glycine + H2O <=> Tetrahydrofolate + L-Serine (R00945, EC 2.1.2.1). Catalysed by glycine hydroxymethyltransferase: KG086_04925.
(2) 5,10-Methylenetetrahydrofolate <=> 5,10-Methenyltetrahydrofolate. 5,10-Methylenetetrahydrofolate + NADP+ <=> 5,10-Methenyltetrahydrofolate + NADPH (R01220, EC 1.5.1.5). Catalysed by methylenetetrahydrofolate dehydrogenase (NADP+) / methenyltetrahydrofolate cyclohydrolase: folD (KG086_07200).
(3) 5,10-Methenyltetrahydrofolate <=> 10-Formyltetrahydrofolate. 5,10-Methenyltetrahydrofolate + H2O <=> 10-Formyltetrahydrofolate + H+ (R01655, EC 3.5.4.9). Catalysed by methylenetetrahydrofolate dehydrogenase (NADP+) / methenyltetrahydrofolate cyclohydrolase: folD.
(4) 10-Formyltetrahydrofolate <=> Tetrahydrofolate. Tetrahydrofolate + Formate + ATP <=> ADP + Orthophosphate + 10-Formyltetrahydrofolate (R00943, EC 6.3.4.3). Catalysed by formate--tetrahydrofolate ligase: KG086_06370.

Further reactions
L-Methionine => S-Adenosyl-L-methionine. Orthophosphate + Diphosphate + S-Adenosyl-L-methionine <=> ATP + L-Methionine + H2O (R00177, EC 2.5.1.6). Catalysed by S-adenosylmethionine synthetase: metK (KG086_03625).
5,10-Methylenetetrahydrofolate <=> Dihydrofolate. dUMP + 5,10-Methylenetetrahydrofolate <=> Dihydrofolate + dTMP (R02101, EC 2.1.1.45). Catalysed by thymidylate synthase: KG086_06050.
Dihydrofolate <=> Tetrahydrofolate. Tetrahydrofolate + NAD+ <=> Dihydrofolate + NADH + H+ (R00936, EC 1.5.1.3). Catalysed by dihydrofolate reductase: KG086_06055.
Dihydrofolate <=> Tetrahydrofolate. Tetrahydrofolate + NADP+ <=> Dihydrofolate + NADPH + H+ (R00939, EC 1.5.1.3). Catalysed by dihydrofolate reductase: KG086_06055.
5,10-Methylenetetrahydrofolate => 5-Methyltetrahydrofolate. 5-Methyltetrahydrofolate + NAD+ <=> 5,10-Methylenetetrahydrofolate + NADH + H+ (R07168, EC 1.5.1.54). Catalysed by methylenetetrahydrofolate reductase (NADH): metF (KG086_02320).
Folinic acid => 5,10-Methenyltetrahydrofolate. ATP + Folinic acid + H+ <=> ADP + Orthophosphate + 5,10-Methenyltetrahydrofolate (R02301, EC 6.3.3.2). Catalysed by 5-formyltetrahydrofolate cyclo-ligase: KG086_02935.
5,10-Methenyltetrahydrofolate => Tetrahydrofolate. 5'-Phosphoribosylglycinamide + 5,10-Methenyltetrahydrofolate + H2O <=> 5'-Phosphoribosyl-N-formylglycinamide + Tetrahydrofolate (R04326, EC 2.1.2.2). Catalysed by phosphoribosylglycinamide formyltransferase 1: KG086_07740.
10-Formyltetrahydrofolate <=> Tetrahydrofolate. 10-Formyltetrahydrofolate + 5'-Phosphoribosylglycinamide <=> Tetrahydrofolate + 5'-Phosphoribosyl-N-formylglycinamide (R04325, EC 2.1.2.2). Catalysed by phosphoribosylglycinamide formyltransferase 1: KG086_07740.
10-Formyltetrahydrofolate <=> Tetrahydrofolate. 10-Formyltetrahydrofolate + 1-(5'-Phosphoribosyl)-5-amino-4-imidazolecarboxamide <=> Tetrahydrofolate + 1-(5'-Phosphoribosyl)-5-formamido-4-imidazolecarboxamide (R04560, EC 2.1.2.3). Catalysed by phosphoribosylaminoimidazolecarboxamide formyltransferase / IMP cyclohydrolase: purH (KG086_07735).
Folate => Tetrahydrofolate. Tetrahydrofolate + 2 NAD+ <=> Folate + 2 NADH + 2 H+ (R00937, EC 1.5.1.3). Catalysed by dihydrofolate reductase: KG086_06055.
Folate => Tetrahydrofolate. Tetrahydrofolate + 2 NADP+ <=> Folate + 2 NADPH + 2 H+ (R00940, EC 1.5.1.3). Catalysed by dihydrofolate reductase: KG086_06055.
Folate <=> Dihydrofolate. Dihydrofolate + NAD+ <=> Folate + NADH + H+ (R02235, EC 1.5.1.3). Catalysed by dihydrofolate reductase: KG086_06055.
Folate <=> Dihydrofolate. Dihydrofolate + NADP+ <=> Folate + NADPH + H+ (R02236, EC 1.5.1.3). Catalysed by dihydrofolate reductase: KG086_06055.

Other genes on the map
lpdA (KG086_05690): dihydrolipoyl dehydrogenase [K00382; EC 1.8.1.4]

Modules complete in this genome
C1-unit interconversion, prokaryotes (M00140)
